Pathway: Benzoate degradation - Pseudomonas sediminis
KEGG pathway psej00362
Organism: Pseudomonas sediminis (Prokaryotes > Bacteria > other Gammaproteobacteria > Pseudomonas)
Genes are placed on KEGG's reference pathway by orthology. The organism may not use every step.
Class: Metabolism > Xenobiotics biodegradation and metabolism

## Reactions
2-Oxo-2,3-dihydrofuran-5-acetate => 3-Oxoadipate. 2-Oxo-2,3-dihydrofuran-5-acetate + H2O <=> 3-Oxoadipate (R02991, EC 3.1.1.24). Catalysed by 3-oxoadipate enol-lactonase: pcaD (HNQ25_05340), HNQ25_18045.
Cyclohexane-1-carboxylate => trans-4-Hydroxycyclohexanecarboxylate. Cyclohexane-1-carboxylate + 2 Reduced ferredoxin + Oxygen + 2 H+ <=> trans-4-Hydroxycyclohexanecarboxylate + 2 Oxidized ferredoxin + H2O (R13327, EC 1.14.15.40). Catalysed by ferredoxin, 2Fe-2S: fdx (HNQ25_07425).
3-Oxoadipyl-CoA => Succinyl-CoA + Acetyl-CoA. Succinyl-CoA + Acetyl-CoA <=> CoA + 3-Oxoadipyl-CoA (R00829, EC 2.3.1.16, 2.3.1.174). Catalysed by acetyl-CoA acyltransferase: HNQ25_08500, fadA (HNQ25_16530); 3-oxoadipyl-CoA thiolase: pcaF (HNQ25_05330).
3,4-Dihydroxybenzoate => 3-Carboxy-cis,cis-muconate. 3,4-Dihydroxybenzoate + Oxygen <=> 3-Carboxy-cis,cis-muconate (R01631, EC 1.13.11.3). Catalysed by protocatechuate 3,4-dioxygenase, alpha subunit: pcaG (HNQ25_05300); protocatechuate 3,4-dioxygenase, beta subunit: pcaH (HNQ25_05295).
3-Carboxy-cis,cis-muconate => 2-Carboxy-2,5-dihydro-5-oxofuran-2-acetate. 2-Carboxy-2,5-dihydro-5-oxofuran-2-acetate <=> 3-Carboxy-cis,cis-muconate (R03307, EC 5.5.1.2). Catalysed by 3-carboxy-cis,cis-muconate cycloisomerase: HNQ25_05335.
2-Carboxy-2,5-dihydro-5-oxofuran-2-acetate <=> 2-Oxo-2,3-dihydrofuran-5-acetate. 2-Carboxy-2,5-dihydro-5-oxofuran-2-acetate <=> 2-Oxo-2,3-dihydrofuran-5-acetate + CO2 (R03470, EC 4.1.1.44). Catalysed by 4-carboxymuconolactone decarboxylase: pcaC (HNQ25_05345), HNQ25_20000.
Parapyruvate => Pyruvate. Parapyruvate <=> 2 Pyruvate (R00008, EC 4.1.3.17). Catalysed by 4-hydroxy-4-methyl-2-oxoglutarate aldolase: HNQ25_16230.
4-Hydroxybenzoyl-CoA => 4-Hydroxybenzoate. 4-Hydroxybenzoyl-CoA + H2O <=> 4-Hydroxybenzoate + CoA (R01301, EC 3.1.2.23). Catalysed by 4-hydroxybenzoyl-CoA thioesterase: ybgC (HNQ25_18160).
3-Hydroxypimeloyl-CoA => 3-Oxopimeloyl-CoA. 3-Hydroxypimeloyl-CoA + NAD+ <=> 3-Oxopimeloyl-CoA + NADH + H+ (R05305, EC 1.1.1.35). Catalysed by 3-hydroxyacyl-CoA dehydrogenase / enoyl-CoA hydratase / 3-hydroxybutyryl-CoA epimerase: HNQ25_14100; 3-hydroxyacyl-CoA dehydrogenase / enoyl-CoA hydratase / 3-hydroxybutyryl-CoA epimerase / enoyl-CoA isomerase: fadB (HNQ25_16535).
3-Oxopimeloyl-CoA => Glutaryl-CoA. 3-Oxopimeloyl-CoA + CoA <=> Glutaryl-CoA + Acetyl-CoA (R05586, EC 2.3.1.16). Catalysed by acetyl-CoA acyltransferase: HNQ25_08500, fadA.
Glutaryl-CoA => Crotonoyl-CoA. Glutaryl-CoA + Electron-transferring flavoprotein <=> Crotonoyl-CoA + Reduced electron-transferring flavoprotein + CO2 (R02488, EC 1.3.8.6). Catalysed by glutaryl-CoA dehydrogenase: HNQ25_02460.
Crotonoyl-CoA => (S)-3-Hydroxybutanoyl-CoA. (S)-3-Hydroxybutanoyl-CoA <=> Crotonoyl-CoA + H2O (R03026, EC 4.2.1.17). Catalysed by 3-hydroxyacyl-CoA dehydrogenase / enoyl-CoA hydratase / 3-hydroxybutyryl-CoA epimerase: HNQ25_14100; 3-hydroxyacyl-CoA dehydrogenase / enoyl-CoA hydratase / 3-hydroxybutyryl-CoA epimerase / enoyl-CoA isomerase: fadB.
Acetoacetyl-CoA => Acetyl-CoA. 2 Acetyl-CoA <=> CoA + Acetoacetyl-CoA (R00238, EC 2.3.1.16, 2.3.1.9). Catalysed by acetyl-CoA C-acetyltransferase: HNQ25_05530, HNQ25_06415, HNQ25_11880, HNQ25_14105, HNQ25_18785, HNQ25_20520; acetyl-CoA acyltransferase: HNQ25_08500, fadA.
Glutaconyl-1-CoA => Crotonoyl-CoA. Glutaconyl-1-CoA <=> Crotonoyl-CoA + CO2 (R03028, EC 1.3.8.6, 7.2.4.5). Catalysed by carboxybiotin decarboxylase: HNQ25_15915.
4-Carboxy-4-hydroxy-2-oxoadipate <=> Oxaloacetate + Pyruvate (R00350, EC 4.1.3.17). Catalysed by 4-hydroxy-4-methyl-2-oxoglutarate aldolase: HNQ25_16230.

## Compounds on the reference map, across all species
Pyruvate; Acetyl-CoA; Oxaloacetate; Acetaldehyde; Catechol; Succinyl-CoA; Phenol; 4-Hydroxybenzoate; Benzoate; 2,3-Dihydroxybenzoate; 3,4-Dihydroxybenzoate; Acetoacetyl-CoA; Benzoyl-CoA; Glutaryl-CoA; Hydroquinone; 3-Hydroxybenzoate; 2-Hydroxy-2,4-pentadienoate; 2,5-Dihydroxybenzoate; 2-Hydroxymuconate semialdehyde; 3-Oxoadipate; Crotonoyl-CoA; Pimeloyl-CoA; (S)-3-Hydroxybutanoyl-CoA; 3-Carboxy-cis,cis-muconate; 2-Carboxy-2,5-dihydro-5-oxofuran-2-acetate; Benzene; Resorcinol; 2-Maleylacetate; 3-Oxoadipyl-CoA; Glutaconyl-1-CoA; cis,cis-Muconate; 2-Hydroxymuconate; 4-Methoxybenzoate; Benzene-1,2,4-triol; 4-Hydroxybenzoyl-CoA; gamma-Oxalocrotonate; 2-Oxo-2,3-dihydrofuran-5-acetate; 4-Hydroxy-2-oxopentanoate; 2-Pyrone-4,6-dicarboxylate; 3-Hydroxy-cis,cis-muconate; 4-Oxocyclohexanecarboxylate; cis-1,2-Dihydrobenzene-1,2-diol; 4-Carboxy-4-hydroxy-2-oxoadipate; (1E,3E)-4-Hydroxybuta-1,3-diene-1,2,4-tricarboxylate; trans-4-Hydroxycyclohexanecarboxylate; (1E)-4-Oxobut-1-ene-1,2,4-tricarboxylate; 3-Carboxy-2-hydroxymuconate semialdehyde; 4-Carboxy-2-hydroxymuconate semialdehyde; 3-Carboxy-2,5-dihydro-5-oxofuran-2-acetate; 2-Hydroxy-2-hydropyrone-4,6-dicarboxylate; Parapyruvate; 4-Methylene-2-oxoglutarate; (1R,6S)-1,6-Dihydroxycyclohexa-2,4-diene-1-carboxylate; Cyclohexa-1,5-diene-1-carbonyl-CoA; 2-Aminobenzenesulfonate; 3-Sulfocatechol; 3-Hydroxypimeloyl-CoA; 3-Oxopimeloyl-CoA; 6-Carboxyhex-2-enoyl-CoA; 6-Hydroxycyclohex-1-ene-1-carbonyl-CoA; Cyclohexa-2,5-diene-1-carbonyl-CoA; Cyclohexa-1,4-diene-1-carbonyl-CoA; Cyclohex-1-ene-1-carbonyl-CoA; 2-Hydroxycyclohexane-1-carbonyl-CoA; 2-Oxocyclohexane-1-carbonyl-CoA; 6-Oxocyclohex-1-ene-1-carbonyl-CoA; Cyclohexane-1-carboxylate; Cyclohexane-1-carbonyl-CoA; 5-Carboxy-2-pentenoyl-CoA; (S)-5-Oxo-2,5-dihydrofuran-2-acetate; 3,4-Didehydroadipyl-CoA; 3,4-Didehydroadipyl-CoA semialdehyde; 2,3-Epoxy-2,3-dihydrobenzoyl-CoA; 2,6-Dihydroxybenzoate; cis-4-Hydroxycyclohexane-1-carboxylate; 4-Oxocyclohex-2-ene-1-carboxylate; 4-Oxocyclohex-2,5-dienecarboxylate

## Related pathways
Glycolysis / Gluconeogenesis; Citrate cycle (TCA cycle); Tyrosine metabolism; Phenylalanine metabolism; Aminobenzoate degradation; Folate biosynthesis
